Lipoprotein biosynthesis (diacylglyceryl transfer) in Flavobacterium petrolei

Class: Protein modification. Proteins placed by automatic annotation (unreviewed entries).

Member: phosphatidylglycerol--prolipoprotein diacylglyceryl transferase (EC 2.5.1.145). Genes: lgt (DR871_000385, A0A482TYB9)
  L-cysteinyl-[prolipoprotein] + a 1,2-diacyl-sn-glycero-3-phospho-(1'-sn-glycerol) = an S-1,2-diacyl-sn-glyceryl-L-cysteinyl-[prolipoprotein] + sn-glycerol 1-phosphate + H(+) [RHEA:56712]
